Folate Metabolism in Gordonia kroppenstedtii DSM 45133 NP8 5
Subsystem of EMBL GEMs Gordonia kroppenstedtii DSM 45133 NP8 5, a genome-scale metabolic model of Gordonia kroppenstedtii DSM 45133 NP8 5. It holds 15 reactions and 12 genes.
The model file names no subsystems; reactions are grouped by the subsystem or pathway that their identifiers have in BiGG, VMH, KEGG or MetaCyc, so a group may be only a fragment of its pathway.

1. Folate reductase (FOLR2), EC 1.5.1.3
   NADPH + Folate -> 7,8-Dihydrofolate + NADP+  (cytosol)
   Genes: WP_018179907.1

2. Glycolaldehyde dehydrogenase (GCALDD), EC 1.2.1.21
   Glycolaldehyde + H2O + NAD+ -> Glycolate + 2 H+ + NADH  (cytosol)
   Genes: WP_026303427.1 or WP_081622467.1

3. 2-amino-4-hydroxy-6-hydroxymethyldihydropteridine diphosphokinase (HPPK)
   ATP + 2 Amino 4 hydroxy 6 hydroxymethyl 7 8 dihydropteridine -> AMP + H+ + 2 Amino 4 hydroxy 6 hydroxymethyl 7 8 dihydropteridine diphosphate  (cytosol)
   Genes: WP_018177936.1

4. Dihydropteroate synthase (FOLD3), EC 2.5.1.15
   4-Aminobenzoate + 2 Amino 4 hydroxy 6 hydroxymethyl 7 8 dihydropteridine diphosphate -> Dihydropteroate + Diphosphate  (cytosol)
   Genes: WP_018179070.1 or WP_026303247.1

5. Aminomethyltransferase (FOMETRi), EC 2.1.2.10
   5-Formyltetrahydrofolate + H+ -> H2O + 5,10-Methenyltetrahydrofolate  (cytosol)
   Genes: WP_018180075.1

6. Methenyltetrahydrofolate cyclohydrolase (MTHFC), EC 3.5.4.9
   H2O + 5,10-Methenyltetrahydrofolate <-> 10-Formyltetrahydrofolate + H+  (cytosol)
   Genes: WP_018180781.1

7. Formyltetrahydrofolate deformylase (FTHFD), EC 3.5.1.10
   10-Formyltetrahydrofolate + H2O -> Formate + H+ + 5,6,7,8-Tetrahydrofolate  (cytosol)
   Genes: WP_018177152.1

8. Glycine Cleavage System (GLYCL), EC 2.1.2.10
   Glycine + NAD+ + 5,6,7,8-Tetrahydrofolate -> CO2 + 5,10-Methylenetetrahydrofolate + NADH + Ammonium  (cytosol)
   Genes: WP_018177454.1

9. Methylenetetrahydrofolate dehydrogenase (NADP) (MTHFD), EC 1.5.1.5
   5,10-Methylenetetrahydrofolate + NADP+ <-> 5,10-Methenyltetrahydrofolate + NADPH  (cytosol)
   Genes: WP_018180781.1

10. Tetrahydrofolate aminomethyltransferase (THFAT), EC 2.1.2.10
   H2O + 5,10-Methenyltetrahydrofolate -> 5-Formyltetrahydrofolate + H+  (cytosol)

11. 5 formethyltetrahydrofolate cyclo ligase (FTHFCL), EC 6.3.3.2
   5-Formyltetrahydrofolate + ATP -> ADP + 5,10-Methenyltetrahydrofolate + Phosphate  (cytosol)
   Genes: WP_018178490.1

12. Methylenetetrahydrofolate dehydrogenase  NAD (MTHFD2i), EC 1.5.1.15
   5,10-Methylenetetrahydrofolate + NAD+ -> 5,10-Methenyltetrahydrofolate + NADH  (cytosol)
   Genes: WP_018180781.1

13. 5,10-methylenetetrahydrofolate reductase (NADH) (MTHFR2), EC 1.5.1.20
   2 H+ + 5,10-Methylenetetrahydrofolate + NADH -> 5-Methyltetrahydrofolate + NAD+  (cytosol)
   Genes: WP_018180027.1

14. 5,10-methylenetetrahydrofolate reductase (NADH) (MTHFR2_1), EC 1.5.1.20
   H+ + 5,10-Methylenetetrahydrofolate + NADH -> 5-Methyltetrahydrofolate + NAD+  (cytosol)
   Genes: WP_018180027.1

15. 5 10 methylenetetrahydrofolatereductase  NADPH (MTHFR3), EC 1.5.1.20
   2 H+ + 5,10-Methylenetetrahydrofolate + NADPH -> 5-Methyltetrahydrofolate + NADP+  (cytosol)
   Genes: WP_018180027.1

Genes: WP_018179070.1, WP_026303247.1, WP_018179907.1, WP_018180075.1, WP_018178490.1, WP_018177152.1, WP_026303427.1, WP_081622467.1, WP_018177454.1, WP_018177936.1, WP_018180781.1, WP_018180027.1